1,6-anhydro-N-acetylmuramate degradation in Sinomicrobium pectinilyticum

Class: Amino-sugar metabolism. Proteins placed by automatic annotation (unreviewed entries).

Member: anhydro-N-acetylmuramic acid kinase (EC 2.7.1.170). Genes: anmK (ED312_03310, A0A3N0EYR1)
  1,6-anhydro-N-acetyl-beta-muramate + ATP + H2O = N-acetyl-D-muramate 6-phosphate + ADP + H(+) [RHEA:24952]
